5-methoxycarbonylmethyl-2-thiouridine-tRNA biosynthesis in Botryotinia narcissicola

Class: tRNA modification. Proteins placed by automatic annotation (unreviewed entries).

Member: molybdopterin-synthase adenylyltransferase (EC 2.7.7.80); molybdopterin synthase sulfurtransferase (EC 2.8.1.11). Genes: uba4 (BOTNAR_0247g00020, A0A4Z1I8Y3)
  [molybdopterin-synthase sulfur-carrier protein]-C-terminal Gly-Gly + ATP + H(+) = [molybdopterin-synthase sulfur-carrier protein]-C-terminal Gly-Gly-AMP + diphosphate [RHEA:43616]
  [molybdopterin-synthase sulfur-carrier protein]-C-terminal Gly-Gly-AMP + S-sulfanyl-L-cysteinyl-[cysteine desulfurase] + AH2 = [molybdopterin-synthase sulfur-carrier protein]-C-terminal-Gly-aminoethanethioate + L-cysteinyl-[cysteine desulfurase] + A + AMP + 2 H(+) [RHEA:48612]
Member: tRNA carboxymethyluridine synthase (EC 2.3.1.311). Genes: BOTNAR_0375g00060 (A0A4Z1HPA9)
  uridine(34) in tRNA + acetyl-CoA + S-adenosyl-L-methionine + H2O = 5-(carboxymethyl)uridine(34) in tRNA + 5'-deoxyadenosine + L-methionine + CoA + 2 H(+) [RHEA:61020]
Other members. Genes: BOTNAR_0895g00020 (A0A4Z1HGD9), NCS2 (BOTNAR_0163g00060, A0A4Z1ID84), BOTNAR_0036g00410 (A0A4Z1J3M6), URM1 (BOTNAR_0016g00340, A0A4Z1J5L9), BOTNAR_0023g00330 (A0A4Z1J5R2), BOTNAR_0016g00330 (A0A4Z1J5Z8), BOTNAR_0016g00380 (A0A4Z1JIG8), NCS6 (BOTNAR_0015g00150, A0A4Z1JIM1)
